UMP biosynthesis via salvage pathway in Thermoanaerobacter wiegelii Rt8.B1

Class: Pyrimidine metabolism. Proteins placed by automatic annotation (unreviewed entries).

Sub-pathway: UMP from uracil
Step 1 of 1: uracil phosphoribosyltransferase (EC 2.4.2.9). Genes: upp (Thewi_0158, G2MW04)
  UMP + diphosphate = 5-phospho-alpha-D-ribose 1-diphosphate + uracil [RHEA:13017]
